EMBL GEMs Weissella kandleri DSM 20593: Carbohydrates and related molecules
Organism: Weissella kandleri DSM 20593
7 reactions and 5 genes.
The model file names no subsystems; reactions are grouped by the subsystem or pathway that their identifiers have in BiGG, VMH, KEGG or MetaCyc, so a group may be only a fragment of its pathway.

1. Arabinose reductase, EC 1.1.1.2, 1.1.1.21
   L-Arabinose + H+ + NADPH <-> NADP+ + L Arabinitol  (cytosol)
   Genes: WP_057753909.1

2. Beta glucosidase  cellobiose, EC 3.2.1.21, 3.2.1.74
   H2O + Cellobiose -> 2 D-Glucose  (extracellular space)
   Genes: WP_057754893.1

3. Beta glucosidase  methyl alpha D glucoside, EC 3.2.1.21
   H2O + Alpha Methyl D glucoside -> D-Glucose + Methanol  (extracellular space)
   Genes: WP_057754893.1

4. Beta glucosidase, EC 3.2.1.21
   H2O + Beta Methylglucoside -> D-Glucose + Methanol  (extracellular space)
   Genes: WP_057754893.1

5. Glyoxalate carboligase, EC 4.1.1.47
   2 Glyoxylate + H+ -> CO2 + 2 Hydroxy 3 oxopropanoate  (cytosol)
   Genes: WP_057756229.1

6. 2 hydroxy 3 oxopropionate reductase  NAD, EC 1.1.1, 1.1.1.60
   (R)-Glycerate + NAD+ <-> H+ + NADH + 2 Hydroxy 3 oxopropanoate  (cytosol)
   Genes: WP_057753606.1

7. Gluconokinase, EC 2.7.1.12
   ATP + D Gluconate -> 6-Phospho-D-gluconate + ADP + H+  (cytosol)
   Genes: WP_057755372.1

Genes: WP_057753909.1, WP_057754893.1, WP_057756229.1, WP_057755372.1, WP_057753606.1